EMBL GEMs Carnimonas nigrificans ATCC BAA 78: Pentose phosphate pathway
Organism: Carnimonas nigrificans ATCC BAA 78
10 reactions and 10 genes.
The model file names no subsystems; reactions are grouped by the subsystem or pathway that their identifiers have in BiGG, VMH, KEGG or MetaCyc, so a group may be only a fragment of its pathway.

reaction | equation | compartment | EC | gene rule | PMID
G6PDH2r: Glucose 6-phosphate dehydrogenase | D-Glucose 6-phosphate + NADP+ <-> 6-phospho-D-glucono-1,5-lactone + H+ + NADPH | cytosol | 1.1.1.49 | WP_025732473.1 | -
PGL: 6-phosphogluconolactonase | 6-phospho-D-glucono-1,5-lactone + H2O -> 6-Phospho-D-gluconate + H+ | cytosol | 3.1.1.31 | WP_025732211.1 | -
GND: Phosphogluconate dehydrogenase | 6-Phospho-D-gluconate + NADP+ -> CO2 + NADPH + D-Ribulose 5-phosphate | cytosol | 1.1.1.44 | WP_025732721.1 or WP_025732751.1 | -
RPE: Ribulose 5-phosphate 3-epimerase | D-Ribulose 5-phosphate <-> D-Xylulose 5-phosphate | cytosol | 5.1.3.1 | WP_025733816.1 | -
TKT1: Transketolase | Alpha-D-Ribose 5-phosphate + D-Xylulose 5-phosphate <-> Glyceraldehyde 3-phosphate + Sedoheptulose 7-phosphate | cytosol | 2.2.1.1 | WP_025733965.1 | -
TALA: Transaldolase | Glyceraldehyde 3-phosphate + Sedoheptulose 7-phosphate <-> D-Erythrose 4-phosphate + D-Fructose 6-phosphate | cytosol | 2.2.1.2 | WP_025732350.1 | -
TKT2: Transketolase | D-Erythrose 4-phosphate + D-Xylulose 5-phosphate <-> D-Fructose 6-phosphate + Glyceraldehyde 3-phosphate | cytosol | 2.2.1.1 | WP_025733965.1 | -
RPI: Ribose-5-phosphate isomerase | Alpha-D-Ribose 5-phosphate <-> D-Ribulose 5-phosphate | cytosol | 5.3.1.6 | WP_025733110.1 or WP_025733285.1 | -
G6PI: Glucose 6 phosphate isomerase | D-Glucose 6-phosphate <-> Beta D glucose 6 phosphate | cytosol | 5.3.1.9 | WP_025732128.1 | -
G6PBDH: Beta-D-Glucose-6-phosphate NADP+ 1-oxoreductase | NADP+ + Beta D glucose 6 phosphate -> 6-phospho-D-glucono-1,5-lactone + H+ + NADPH | cytosol | 1.1.1.49 | WP_025732473.1 | -

Genes: WP_025732473.1, WP_025732128.1, WP_025732721.1, WP_025732751.1, WP_025732211.1, WP_025733816.1, WP_025733110.1, WP_025733285.1, WP_025732350.1, WP_025733965.1